AGORA2 Haemophilus influenzae 477: Pentose phosphate pathway
Organism: Haemophilus influenzae 477
18 reactions and 14 genes.
Reactions are grouped by the subsystem they have in other AGORA2 strains.

reaction | equation | compartment | EC | gene rule | PMID
DRBK: Deoxyribokinase | ATP + 2-deoxy-D-ribose => 2-deoxy-D-ribose 5-phosphate(2-) + ADP + H+ | cytoplasm | 2.7.1.15 | Haemophilus_influenzae_477__.RAST.CDS.1602 | -
DRPAr: 2-Deoxy-D-ribose-5-phosphate acetaldehyde-lyase | 2-deoxy-D-ribose 5-phosphate(2-) <=> Acetaldehyde + Glyceraldehyde 3-phosphate | cytoplasm | 4.1.2.4 | Haemophilus_influenzae_477__.RAST.CDS.632 | -
EDA_R: 2-dehydro-3-deoxy-D-gluconate-6-phosphate | 2-Dehydro-3-deoxy-D-gluconate 6-phosphate <=> Glyceraldehyde 3-phosphate + Pyruvate | cytoplasm | 4.1.2.14 | Haemophilus_influenzae_477__.RAST.CDS.1076 and Haemophilus_influenzae_477__.RAST.CDS.1076 | -
TALA: Transaldolase | Glyceraldehyde 3-phosphate + Sedoheptulose 7-phosphate <=> D-Erythrose 4-phosphate + D-Fructose 6-phosphate | cytoplasm | 2.2.1.2 | Haemophilus_influenzae_477__.RAST.CDS.623 | -
FBA3: Sedoheptulose 1,7-bisphosphate D-glyceraldehyde-3-phosphate-lyase | Sedoheptulose 1,7-bisphosphate <=> Dihydroxyacetone phosphate + D-Erythrose 4-phosphate | cytoplasm | 4.1.2.13 | Haemophilus_influenzae_477__.RAST.CDS.1619 | -
TKT2: Transketolase | D-Erythrose 4-phosphate + D-xylulose 5-phosphate(2-) <=> D-Fructose 6-phosphate + Glyceraldehyde 3-phosphate | cytoplasm | 2.2.1.1 | Haemophilus_influenzae_477__.RAST.CDS.711 | -
TKT1: Transketolase | alpha-D-Ribose 5-phosphate + D-xylulose 5-phosphate(2-) <=> Glyceraldehyde 3-phosphate + Sedoheptulose 7-phosphate | cytoplasm | 2.2.1.1 | Haemophilus_influenzae_477__.RAST.CDS.711 | -
PFK_3: ATPSedoheptulose 7-phosphate 1-phosphotransferase | ATP + Sedoheptulose 7-phosphate => ADP + H+ + Sedoheptulose 1,7-bisphosphate | cytoplasm | 2.7.1.11 | Haemophilus_influenzae_477__.RAST.CDS.741 | -
G6PBDH: beta-D-Glucose-6-phosphateNADP+ 1-oxoreductase | beta-D-glucose 6-phosphate + NADP+ <=> 6-phospho-D-glucono-1,5-lactone + H+ + NADPH | cytoplasm | 1.1.1.49 | Haemophilus_influenzae_477__.RAST.CDS.1656 | -
PGL: 6-Phosphogluconolactonase | 6-phospho-D-glucono-1,5-lactone + H2O => 6-Phospho-D-gluconate + H+ | cytoplasm | 3.1.1.31 | Haemophilus_influenzae_477__.RAST.CDS.1655 | -
GND: Phosphogluconate Dehydrogenase | 6-Phospho-D-gluconate + NADP+ => CO2 + NADPH + D-ribulose 5-phosphate(2-) | cytoplasm | 1.1.1.351, 1.1.1.44 | Haemophilus_influenzae_477__.RAST.CDS.1653 | -
RPE: Ribulose 5-Phosphate 3-Epimerase | D-ribulose 5-phosphate(2-) <=> D-xylulose 5-phosphate(2-) | cytoplasm | 5.1.3.1 | Haemophilus_influenzae_477__.RAST.CDS.1664 | -
RPI: Ribose-5-Phosphate Isomerase | alpha-D-Ribose 5-phosphate <=> D-ribulose 5-phosphate(2-) | cytoplasm | 5.3.1.6 | Haemophilus_influenzae_477__.RAST.CDS.1564 | -
GND2: phosphogluconate dehydrogenase, NAD-dependent | 6-Phospho-D-gluconate + NAD+ => CO2 + NADH + D-ribulose 5-phosphate(2-) | cytoplasm | - | Haemophilus_influenzae_477__.RAST.CDS.1653 | -
G6PDH2: glucose 6-phosphate dehydrogenase | D-Glucose 6-phosphate + NADP+ => 6-phospho-D-glucono-1,5-lactone + H+ + NADPH | cytoplasm | - | Haemophilus_influenzae_477__.RAST.CDS.1656 | -
RBK: Ribokinase | ATP + D-ribose => ADP + H+ + alpha-D-Ribose 5-phosphate | cytoplasm | 2.7.1.15 | Haemophilus_influenzae_477__.RAST.CDS.1602 | -
PRPPS: Phosphoribosylpyrophosphate Synthetase | ATP + alpha-D-Ribose 5-phosphate <=> AMP + H+ + 5-Phospho-alpha-D-ribose 1-diphosphate | cytoplasm | 2.7.6.1 | Haemophilus_influenzae_477__.RAST.CDS.492 | -
XYLK: Xylulokinase | ATP + D-xylulose => ADP + H+ + D-xylulose 5-phosphate(2-) | cytoplasm | 2.7.1.17 | Haemophilus_influenzae_477__.RAST.CDS.635 | -